Pathway: Galactose metabolism - Taylorella equigenitalis 14/56
KEGG pathway teg00052
Organism: Taylorella equigenitalis 14/56 (Prokaryotes > Bacteria > Betaproteobacteria > Taylorella)
Genes are placed on KEGG's reference pathway by orthology. The organism may not use every step.
Class: Metabolism > Carbohydrate metabolism

## Reactions
  D-Glucose 1-phosphate <=> UDP-glucose. UTP + D-Glucose 1-phosphate <=> Diphosphate + UDP-glucose (R00289, EC 2.7.7.9). Catalysed by UTP--glucose-1-phosphate uridylyltransferase: gtaB (KUK_1350).
  D-Glucose 1-phosphate <=> alpha-D-Glucose 6-phosphate (R00959, EC 5.4.2.2). Catalysed by phosphomannomutase / phosphoglucomutase: KUK_0934.
